A KEGG organism pathway
Organism: Eutypa lata (Eukaryotes > Fungi > Ascomycetes > Sordariomycetes)
Derived from the reference map by orthology, which does not show that the pathway is active here.
Only part of this genome's gene assignments is listed here.

## Reaction sequence 1
(1) Tetrahydrofolate <=> 5,10-Methylenetetrahydrofolate. 5,10-Methylenetetrahydrofolate + Glycine + H2O <=> Tetrahydrofolate + L-Serine (R00945, EC 2.1.2.1). Catalysed by glycine hydroxymethyltransferase: UCREL1_3090, UCREL1_7810.
(2) 5,10-Methylenetetrahydrofolate <=> 5,10-Methenyltetrahydrofolate. 5,10-Methylenetetrahydrofolate + NADP+ <=> 5,10-Methenyltetrahydrofolate + NADPH (R01220, EC 1.5.1.5). Catalysed by methylenetetrahydrofolate dehydrogenase (NADP+) / methenyltetrahydrofolate cyclohydrolase / formyltetrahydrofolate synthetase: UCREL1_10121. Alternatively: 5,10-Methylenetetrahydrofolate + NAD+ <=> 5,10-Methenyltetrahydrofolate + NADH (R01218, EC 1.5.1.15). Catalysed by methylenetetrahydrofolate dehydrogenase (NAD+): UCREL1_556.
(3) 5,10-Methenyltetrahydrofolate <=> 10-Formyltetrahydrofolate. 5,10-Methenyltetrahydrofolate + H2O <=> 10-Formyltetrahydrofolate + H+ (R01655, EC 3.5.4.9). Catalysed by methylenetetrahydrofolate dehydrogenase (NADP+) / methenyltetrahydrofolate cyclohydrolase / formyltetrahydrofolate synthetase: UCREL1_10121.
(4) 10-Formyltetrahydrofolate <=> Tetrahydrofolate. Tetrahydrofolate + Formate + ATP <=> ADP + Orthophosphate + 10-Formyltetrahydrofolate (R00943, EC 6.3.4.3). Catalysed by methylenetetrahydrofolate dehydrogenase (NADP+) / methenyltetrahydrofolate cyclohydrolase / formyltetrahydrofolate synthetase: UCREL1_10121.

## Reaction sequence 2
(1) L-Methionine => S-Adenosyl-L-methionine. Orthophosphate + Diphosphate + S-Adenosyl-L-methionine <=> ATP + L-Methionine + H2O (R00177, EC 2.5.1.6). Catalysed by S-adenosylmethionine synthetase: UCREL1_4637.
(2) S-Adenosyl-L-methionine => S-Adenosyl-L-homocysteine. S-Adenosyl-L-methionine + DNA cytosine <=> S-Adenosyl-L-homocysteine + 5-Methylcytosine in DNA (R04858, EC 2.1.1.37). Catalysed by DNA (cytosine-5)-methyltransferase 1: UCREL1_2950.
(3) S-Adenosyl-L-homocysteine => L-Homocysteine. S-Adenosyl-L-homocysteine + H2O <=> Adenosine + L-Homocysteine (R00192, EC 3.13.2.1). Catalysed by adenosylhomocysteinase: UCREL1_5582.
(4) L-Serine + L-Homocysteine => L-Cystathionine. L-Serine + L-Homocysteine <=> L-Cystathionine + H2O (R01290, EC 4.2.1.22). Catalysed by cystathionine beta-synthase: UCREL1_318.

## Further reactions
  L-Cystathionine => L-Cysteine. L-Cystathionine + H2O <=> L-Cysteine + Ammonia + 2-Oxobutanoate (R01001, EC 4.4.1.1). Catalysed by cystathionine gamma-lyase: UCREL1_571.
  Betaine aldehyde => Betaine. Betaine aldehyde + NAD+ + H2O <=> Betaine + NADH + 2 H+ (R02565, EC 1.2.1.8). Catalysed by betaine-aldehyde dehydrogenase: UCREL1_11588.
  Betaine aldehyde => Betaine. Betaine aldehyde + NADP+ + H2O <=> Betaine + NADPH + 2 H+ (R02566, EC 1.2.1.8). Catalysed by betaine-aldehyde dehydrogenase: UCREL1_11588.
  Tetrahydrofolate <=> 5,10-Methylenetetrahydrofolate. [Protein]-S8-aminomethyldihydrolipoyllysine + Tetrahydrofolate <=> Dihydrolipoylprotein + 5,10-Methylenetetrahydrofolate + Ammonia (R04125, EC 2.1.2.10). Catalysed by glycine cleavage system T protein (aminomethyltransferase): UCREL1_595.
  5,10-Methylenetetrahydrofolate => 5-Methyltetrahydrofolate. 5-Methyltetrahydrofolate + NADP+ <=> 5,10-Methylenetetrahydrofolate + NADPH + H+ (R01224, EC 1.5.1.53). Catalysed by methylenetetrahydrofolate reductase (NADPH): UCREL1_6847, UCREL1_9493.
  5,10-Methylenetetrahydrofolate <=> Dihydrofolate. dUMP + 5,10-Methylenetetrahydrofolate <=> Dihydrofolate + dTMP (R02101, EC 2.1.1.45). Catalysed by thymidylate synthase: UCREL1_3522.
  5,10-Methenyltetrahydrofolate => Folinic acid. Folinic acid <=> 5,10-Methenyltetrahydrofolate + H2O (R02300, EC 2.1.2.10). Catalysed by glycine cleavage system T protein (aminomethyltransferase): UCREL1_595.
  Folinic acid => 5,10-Methenyltetrahydrofolate. ATP + Folinic acid + H+ <=> ADP + Orthophosphate + 5,10-Methenyltetrahydrofolate (R02301, EC 6.3.3.2). Catalysed by 5-formyltetrahydrofolate cyclo-ligase: UCREL1_6891.
  5,10-Methenyltetrahydrofolate => Tetrahydrofolate. 5'-Phosphoribosylglycinamide + 5,10-Methenyltetrahydrofolate + H2O <=> 5'-Phosphoribosyl-N-formylglycinamide + Tetrahydrofolate (R04326, EC 2.1.2.2). Catalysed by phosphoribosylglycinamide formyltransferase: UCREL1_1927.
  10-Formyltetrahydrofolate => Tetrahydrofolate. 10-Formyltetrahydrofolate + H2O <=> Formate + Tetrahydrofolate (R00944, EC 3.5.1.10). Catalysed by formyltetrahydrofolate deformylase: UCREL1_8108.
  10-Formyltetrahydrofolate <=> Tetrahydrofolate. 10-Formyltetrahydrofolate + 5'-Phosphoribosylglycinamide <=> Tetrahydrofolate + 5'-Phosphoribosyl-N-formylglycinamide (R04325, EC 2.1.2.2). Catalysed by phosphoribosylglycinamide formyltransferase: UCREL1_1927.
  10-Formyltetrahydrofolate <=> Tetrahydrofolate. 10-Formyltetrahydrofolate + 1-(5'-Phosphoribosyl)-5-amino-4-imidazolecarboxamide <=> Tetrahydrofolate + 1-(5'-Phosphoribosyl)-5-formamido-4-imidazolecarboxamide (R04560, EC 2.1.2.3). Catalysed by phosphoribosylaminoimidazolecarboxamide formyltransferase / IMP cyclohydrolase: UCREL1_605.

## Other genes on the map
  UCREL1_2292: putative glycine dehydrogenase protein [K00281; EC 1.4.4.2]
  UCREL1_3410: putative dihydrolipoyl dehydrogenase protein [K00382; EC 1.8.1.4]
  UCREL1_3894: putative glycine cleavage system h protein [K02437]

Name of this pathway: One carbon pool by folate - Eutypa lata
KEGG pathway ela00670
Class: Metabolism > Metabolism of cofactors and vitamins

## Modules complete in this genome
  Methionine degradation (M00035)
  C1-unit interconversion, eukaryotes (M00141)
  Cysteine biosynthesis, homocysteine + serine => cysteine (M00338)
  Glycine cleavage system (M00621)
